Predicted complex CACNG6-RNF121-SLC38A3-TMEM184C
Organism: Homo sapiens
Complex Portal accession: CPX-15826

Components:
- SLC38A3 (Sodium-coupled neutral amino acid transporter 3, UniProt Q99624)
- CACNG6 (Voltage-dependent calcium channel gamma-6 subunit, UniProt Q9BXT2)
- RNF121 (E3 ubiquitin ligase RNF121, UniProt Q9H920)
- TMEM184C (Transmembrane protein 184C, UniProt Q9NVA4)

hu.MAP: huMAP3_05368.1
Evidence: machine learning method evidence used in automatic assertion (ECO:0008004)